Pyridoxal phosphate biosynthesis in Streptomyces griseus sub griseus NBRC 13350

Genome GCF_000010605.1 (Actinomycetota); 5 of 8 orthologous groups present.

- PdxB, 4-phosphoerythronate dehydrogenase (COG1052; EC 1.1.1.290): SGR_RS26850 (WP_012381282.1, 331 aa)
  4-phospho-D-erythronate + NAD(+) = (R)-3-hydroxy-2-oxo-4-phosphooxybutanoate + NADH + H(+)
- dxs, Deoxyxylulose-5-phosphate synthase (COG1154; EC 2.2.1.7): SGR_RS07310 (WP_012378576.1, 637 aa)
  D-glyceraldehyde 3-phosphate + pyruvate + H(+) = 1-deoxy-D-xylulose 5-phosphate + CO2
- pdxH, Pyridoxine/pyridoxamine 5'-phosphate oxidase (COG0259; EC 1.4.3.5): SGR_RS14965 (WP_042496436.1, 231 aa), SGR_RS15215 (WP_012379627.1, 213 aa)
  (1) pyridoxamine 5'-phosphate + O2 + H2O = pyridoxal 5'-phosphate + H2O2 + NH4(+). (2) pyridoxine 5'-phosphate + O2 = pyridoxal 5'-phosphate + H2O2
- SNZ1, Pyridoxal 5'-phosphate synthase subunit PdxS (COG0214; EC 4.3.3.6): SGR_RS30030 (WP_003970325.1, 306 aa)
  aldehydo-D-ribose 5-phosphate + D-glyceraldehyde 3-phosphate + L-glutamine = pyridoxal 5'-phosphate + L-glutamate + phosphate + 3 H2O + H(+)
- SNZ2, Pyridoxal 5'-phosphate synthase subunit PdxT (glutamine amidotransferase) (COG0311; EC 4.3.3.6): SGR_RS30035 (WP_012381670.1, 197 aa)
  aldehydo-D-ribose 5-phosphate + D-glyceraldehyde 3-phosphate + L-glutamine = pyridoxal 5'-phosphate + L-glutamate + phosphate + 3 H2O + H(+)
Not found in this genome: pdxA (COG1995), pdxJ (COG0854), pdxK (COG2240)
